Organism: Megasphaera cerevisiae DSM 20462. Proteins placed by automatic annotation (unreviewed entries).

Sub-pathway: acetyl-CoA from acetate
Step 1 of 2: acetate kinase (EC 2.7.2.1). Genes: ackA (AB840_10420, A0A0J6WRD7)
  acetate + ATP = acetyl phosphate + ADP [RHEA:11352]

Pathway: acetyl-CoA biosynthesis (metabolic intermediate biosynthesis) in Megasphaera cerevisiae DSM 20462.
